queuosine biosynthesis II (queuine salvage)

Organism: Cajanus Cajan
Source: PigeonpeaCyc enzyme list, placed on PMN pathways by enzyme name (computationally predicted pathway/genome database)

Identifier: PWY-8105
Pathway class: Queuosine Biosynthesis and Salvage
Evidence in the reference record: computational

Reaction steps:
1. queuine + a guanine34 in tRNA => a queuosine34 in tRNA + guanine (EC 2.4.2.64; QUEUOSINE-TRNA-RIBOSYLTRANSFERASE-RXN)
   enzyme: tRNA-guanine(34) transglycosylase, encoded by CAJAN_37608.1, CAJAN_47272.1, CAJAN_20885.1, CAJAN_20886.1

Genes (4): CAJAN_37608.1, CAJAN_47272.1, CAJAN_20885.1, CAJAN_20886.1
